Heme O biosynthesis in Corynebacterium pseudogenitalium ATCC 33035

Class: Porphyrin-containing compound metabolism. Proteins placed by automatic annotation (unreviewed entries).

Sub-pathway: heme O from protoheme
Step 1 of 1: heme o synthase (EC 2.5.1.141). Genes: cyoE (HMPREF0305_10251, E2S149)
  heme b + (2E,6E)-farnesyl diphosphate + H2O = Fe(II)-heme o + diphosphate [RHEA:28070]
